# Breast cancer - Myotis myotis (greater mouse-eared bat)
KEGG pathway mmyo05224
Organism: Myotis myotis (greater mouse-eared bat) (Eukaryotes > Animals > Mammals > Chiroptera)
The steps and any description are KEGG's general ones. This genome's genes are matched to them by orthology.
Class: Human Diseases > Cancer: specific types

Breast cancer is the leading cause of cancer death among women worldwide. The vast majority of breast cancers are carcinomas that originate from cells lining the milk-forming ducts of the mammary gland. The molecular subtypes of breast cancer, which are based on the presence or absence of hormone receptors (estrogen and progesterone subtypes) and human epidermal growth factor receptor-2 (HER2), include: hormone receptor positive and HER2 negative (luminal A subtype), hormone receptor positive and HER2 positive (luminal B subtype), hormone receptor negative and HER2 positive (HER2 positive), and hormone receptor negative and HER2 negative (basal-like or triple-negative breast cancers (TNBCs)). Hormone receptor positive breast cancers are largely driven by the estrogen/ER pathway. In HER2 positive breast tumours, HER2 activates the PI3K/AKT and the RAS/RAF/MAPK pathways, and stimulate cell growth, survival and differentiation. In patients suffering from TNBC, the deregulation of various signalling pathways (Notch and Wnt/beta-catenin), EGFR protein have been confirmed. In the case of breast cancer only 8% of all cancers are hereditary, a phenomenon linked to genetic changes in BRCA1 or BRCA2. Somatic mutations in only three genes (TP53, PIK3CA and GATA3) occurred at >10% incidence across all breast cancers.

Interactions and regulation (reference wiring, genes placed by orthology):
- Key: -> activation, -| inhibition, => induced expression, =| repressed expression, --- binding, -+- dissociation, ..> indirect effect, -/- lost interaction, ... state change.
- Estradiol-17beta --- the complex of NCOA1/NCOA3 + FOS/JUN/SP1 + ESR1/ESR2
- ESR1/ESR2 => CCND1; MYC
- Estradiol-17beta --- ESR1/ESR2
- Progesterone --- PGR
- Estradiol-17beta --- the complex of NCOA1/NCOA3 + ESR1/ESR2
- Progesterone --- the complex of PGR + NCOA1/NCOA3
- FGF1 group (FGF1, FGF2, FGF7, FGF6, FGF20, FGF22, FGF18, FGF17, FGF9, FGF5, FGF16, FGF8, FGF3, FGF4, FGF10, FGF19, FGF21, FGF23) -> FGFR1
- FGFR1 -> SHC1 group (SHC1, SHC2, SHC3, SHC4, 118669819 [SHC1]); PIK3CD group (PIK3CD, PIK3CB, PIK3CA, PIK3R1, PIK3R2, 118675217 [PIK3R1_2_3])
- SHC1 group -> GRB2
- GRB2 -> SOS1/SOS2
- SOS1/SOS2 -> HRAS/KRAS/NRAS
- HRAS/KRAS/NRAS -> ARAF/BRAF/RAF1
- ARAF/BRAF/RAF1 -> MAP2K1/MAP2K2 (phosphorylation)
- MAP2K1/MAP2K2 -> MAPK1/MAPK3 (phosphorylation)
- PIK3CD group -> Phosphatidylinositol-3,4,5-trisphosphate
- Phosphatidylinositol-3,4,5-trisphosphate -> AKT3/AKT1/AKT2
- AKT3/AKT1/AKT2 -> MTOR (indirect effect)
- MTOR -> RPS6KB1 group (RPS6KB1, RPS6KB2, 118649569 [RPS6KB], 118649570 [RPS6KB])
- ERBB2 -> SHC1 group; PIK3CD group
- PTEN/118677363 [PTEN] -| Phosphatidylinositol-3,4,5-trisphosphate (dephosphorylation)
- PGR => WNT1/WNT4; TNFSF11
- IGF1 -> IGF1R
- IGF1R -> SHC1 group; PIK3CD group
- EGF -> EGFR
- EGFR -> SHC1 group; PIK3CD group
- TP53 -/- CDKN1A; GADD45B/GADD45G/GADD45A; BAX; BAK1; DDB2; POLK
- the complex of CDK4/CDK6 + CCND1 phosphorylates RB1
- RB1 -+- E2F1/E2F2/E2F3
- JAG1/JAG2 -> NOTCH1 group (NOTCH1, NOTCH2, NOTCH3, NOTCH4)
- NOTCH1 group => ERBB2; HES1/HES5; HEY2/HEY1/HEYL; FLT4
- HES1/HES5 => CCND1; CDKN1A; MYC; NFKB2; ERBB2
- HEY2/HEY1/HEYL => CCND1; CDKN1A; MYC; NFKB2; ERBB2
- KIT -> SHC1 group; PIK3CD group
- DLL4/DLL3/DLL1 -> NOTCH1 group
- WNT2B group (WNT2B, WNT2, WNT3A, WNT3, WNT4, WNT5B, WNT5A, WNT6, WNT7B, WNT7A, WNT8A, WNT8B, WNT9A, WNT9B, WNT10B, WNT10A, WNT11, WNT16, WNT1) -> the complex of LRP6/LRP5 + FZD1 group (FZD1, FZD7, FZD2, FZD3, FZD4, FZD5, FZD8, FZD6, FZD10, FZD9)
- FZD1 group -> DVL3/DVL1/DVL2
- DVL3/DVL1/DVL2 -| GSK3B
- GSK3B -| CTNNB1 (phosphorylation)
- GSK3B --- AXIN1/AXIN2/118654322 [AXIN1]
- AXIN1/AXIN2/118654322 [AXIN1] --- APC2/APC
- CTNNB1 --- CSNK1A1 group (CSNK1A1, 118665504 [CSNK1A], 118653594 [CSNK1A], 118654184 [CSNK1A], 118662055 [CSNK1A])
- CTNNB1 -> TCF7 group (TCF7, TCF7L1, TCF7L2, LEF1)
- TCF7 group => MYC; CCND1
- FRAT1/FRAT2 --- DVL3/DVL1/DVL2

Genes:
- ESR1 (118660409): estrogen receptor [K08550]
- ESR2 (118664766): estrogen receptor beta [K08551]
- NCOA1 (118669224): nuclear receptor coactivator 1 isoform X1 [K09101; EC 2.3.1.48]
- NCOA3 (118662730): nuclear receptor coactivator 3 isoform X1 [K11256; EC 2.3.1.48]
- FOS (118658230): proto-oncogene c-Fos [K04379]
- JUN (118676104): transcription factor AP-1 [K04448]
- SP1 (118650196): transcription factor Sp1 [K04684]
- CCND1 (118665181): G1/S-specific cyclin-D1 isoform X1 [K04503]
- MYC (118670599): myc proto-oncogene protein [K04377]
- PGR (118664480): progesterone receptor [K08556]
- WNT1 (118650977): proto-oncogene Wnt-1 [K03209]
- WNT4 (118676694): protein Wnt-4 [K00408]
- TNFSF11 (118651542): tumor necrosis factor ligand superfamily member 11 [K05473]
- ERBB2 (118671218): receptor tyrosine-protein kinase erbB-2 isoform X1 [K05083; EC 2.7.10.1]
- FGF1 (118658742): fibroblast growth factor 1 isoform X1 [K18496]
- FGF2 (118657980): fibroblast growth factor 2 [K18497]
- FGF7 (118651638): fibroblast growth factor 7 [K04358]
- FGF6 (118649770): fibroblast growth factor 6 [K04358]
- FGF20 (118651170): fibroblast growth factor 20 [K04358]
- FGF22 (118657925): fibroblast growth factor 22 isoform X1 [K04358]
- FGF18 (118657946): fibroblast growth factor 18 isoform X1 [K04358]
- FGF17 (118658335): fibroblast growth factor 17 isoform X1 [K04358]
- FGF9 (118651945): fibroblast growth factor 9 isoform X1 [K04358]
- FGF5 (118653962): fibroblast growth factor 5 isoform X1 [K04358]
- FGF16 (118654722): fibroblast growth factor 16 [K04358]
- FGF8 (118670266): fibroblast growth factor 8 isoform X1 [K04358]
- FGF3 (118664022): fibroblast growth factor 3 [K04358]
- FGF4 (118664023): fibroblast growth factor 4 [K04358]
- FGF10 (118656661): fibroblast growth factor 10 [K04358]
- FGF19 (118664060): fibroblast growth factor 19 [K22603]
- FGF21 (118655446): fibroblast growth factor 21 [K22429]
- FGF23 (118651326): fibroblast growth factor 23 [K22428]
- FGFR1 (118649562): fibroblast growth factor receptor 1 isoform X1 [K04362; EC 2.7.10.1]
- IGF1 (118651145): insulin-like growth factor I isoform X1 [K05459]
- IGF1R (118679204): insulin-like growth factor 1 receptor isoform X1 [K05087; EC 2.7.10.1]
- EGF (118672981): pro-epidermal growth factor [K04357]
- EGFR (118665909): epidermal growth factor receptor isoform X1 [K04361; EC 2.7.10.1]
- KIT (118668862): mast/stem cell growth factor receptor Kit isoform X1 [K05091; EC 2.7.10.1]
- 118669819: SHC-transforming protein 1 [K06279]
- SHC1 (118672782): SHC-transforming protein 1 isoform X1 [K06279]
- SHC2 (118659254): SHC-transforming protein 2 [K17447]
- SHC3 (118652528): SHC-transforming protein 3 isoform X1 [K17448]
- SHC4 (118651538): SHC-transforming protein 4 [K17449]
- GRB2 (118671153): growth factor receptor-bound protein 2 isoform X1 [K04364]
- SOS1 (118669078): son of sevenless homolog 1 isoform X1 [K03099]
- SOS2 (118654741): son of sevenless homolog 2 isoform X1 [K03099]
- HRAS (118648965): GTPase HRas isoform X1 [K02833]
- KRAS (118649554): GTPase KRas isoform X1 [K07827]
- NRAS (118672986): GTPase NRas [K07828]
- ARAF (118653778): serine/threonine-protein kinase A-Raf [K08845; EC 2.7.11.1]
- BRAF (118666337): serine/threonine-protein kinase B-raf isoform X1 [K04365; EC 2.7.11.1]
- RAF1 (118668076): RAF proto-oncogene serine/threonine-protein kinase isoform X1 [K04366; EC 2.7.11.1]
- MAP2K1 (118654213): dual specificity mitogen-activated protein kinase kinase 1 isoform X1 [K04368; EC 2.7.12.2]
- MAP2K2 (118657986): dual specificity mitogen-activated protein kinase kinase 2 isoform X1 [K04369; EC 2.7.12.2]
- MAPK1 (118678650): mitogen-activated protein kinase 1 isoform X1 [K04371; EC 2.7.11.24]
- MAPK3 (118656605): mitogen-activated protein kinase 3 [K04371; EC 2.7.11.24]
- PIK3CD (118677590): phosphatidylinositol 4,5-bisphosphate 3-kinase catalytic subunit delta isoform isoform X1 [K00922; EC 2.7.1.153]
- PIK3CB (118668125): phosphatidylinositol 4,5-bisphosphate 3-kinase catalytic subunit beta isoform isoform X1 [K00922; EC 2.7.1.153]
- PIK3CA (118675045): phosphatidylinositol 4,5-bisphosphate 3-kinase catalytic subunit alpha isoform isoform X1 [K00922; EC 2.7.1.153]
- 118675217: phosphatidylinositol 3-kinase regulatory subunit gamma isoform X1 [K02649]
- PIK3R1 (118656203): phosphatidylinositol 3-kinase regulatory subunit alpha isoform X1 [K02649]
- PIK3R2 (118657573): phosphatidylinositol 3-kinase regulatory subunit beta isoform X1 [K02649]
- 118677363: LOW QUALITY PROTEIN: phosphatidylinositol 3,4,5-trisphosphate 3-phosphatase and dual-specificity protein phosphatase PTEN-like [K01110; EC 3.1.3.16, 3.1.3.48, 3.1.3.67]
- PTEN (118670001): phosphatidylinositol 3,4,5-trisphosphate 3-phosphatase and dual-specificity protein phosphatase PTEN isoform X1 [K01110; EC 3.1.3.16, 3.1.3.48, 3.1.3.67]
- AKT3 (118678909): RAC-gamma serine/threonine-protein kinase isoform X1 [K04456; EC 2.7.11.1]
- AKT1 (118655031): RAC-alpha serine/threonine-protein kinase isoform X1 [K04456; EC 2.7.11.1]
- AKT2 (118674834): RAC-beta serine/threonine-protein kinase [K04456; EC 2.7.11.1]
- MTOR (118675322): serine/threonine-protein kinase mTOR isoform X1 [K07203; EC 2.7.11.1]
- 118649569: LOW QUALITY PROTEIN: ribosomal protein S6 kinase beta-2-like [K04688; EC 2.7.11.1]
- 118649570: ribosomal protein S6 kinase beta-2-like [K04688; EC 2.7.11.1]
- RPS6KB1 (118671643): ribosomal protein S6 kinase beta-1 isoform X1 [K04688; EC 2.7.11.1]
- RPS6KB2 (118665219): ribosomal protein S6 kinase beta-2 [K04688; EC 2.7.11.1]
- JAG1 (118663641): protein jagged-1 isoform X1 [K06052]
- JAG2 (118655026): protein jagged-2 isoform X1 [K21635]
- DLL4 (118650012): delta-like protein 4 [K06051]
- DLL3 (118674078): delta-like protein 3 [K06051]
- DLL1 (118660373): delta-like protein 1 isoform X1 [K06051]
- NOTCH1 (118655240): neurogenic locus notch homolog protein 1 isoform X1 [K02599]
- NOTCH2 (118673433): neurogenic locus notch homolog protein 2 isoform X1 [K20994]
- NOTCH3 (118652571): neurogenic locus notch homolog protein 3 isoform X1 [K20995]
- NOTCH4 (118679629): neurogenic locus notch homolog protein 4 [K20996]
- HES1 (118676420): transcription factor HES-1 [K06054]
- HES5 (118655604): transcription factor HES-5 [K06055]
- HEY2 (118660302): hairy/enhancer-of-split related with YRPW motif protein 2 [K09091]
- HEY1 (118671024): hairy/enhancer-of-split related with YRPW motif protein 1 [K09091]
- HEYL (118677027): hairy/enhancer-of-split related with YRPW motif-like protein isoform X1 [K09091]
- FLT4 (118658880): vascular endothelial growth factor receptor 3 isoform X1 [K05097; EC 2.7.10.1]
- CDKN1A (118659964): cyclin-dependent kinase inhibitor 1 [K06625]
- NFKB2 (118669805): nuclear factor NF-kappa-B p100 subunit isoform X1 [K04469]
- WNT2B (118672911): protein Wnt-2b [K00182]
- WNT2 (118666478): protein Wnt-2 [K00182]
- WNT3A (118658755): protein Wnt-3a isoform X1 [K00312]
- WNT3 (118672219): proto-oncogene Wnt-3 isoform X1 [K00312]
- WNT5B (118650248): protein Wnt-5b [K00444]
- WNT5A (118667971): protein Wnt-5a [K00444]
- WNT6 (118662211): protein Wnt-6 [K00445]
- WNT7B (118650243): protein Wnt-7b isoform X1 [K00572]
- WNT7A (118677354): protein Wnt-7a [K00572]
- WNT8A (118658912): protein Wnt-8a [K00714]
- WNT8B (118669850): protein Wnt-8b [K00714]
- WNT9A (118658374): protein Wnt-9a [K01064]
- WNT9B (118671436): protein Wnt-9b [K01064]
- WNT10B (118651671): protein Wnt-10b [K01357]
- WNT10A (118661959): protein Wnt-10a isoform X1 [K01357]
- WNT11 (118664619): protein Wnt-11 [K01384]
- WNT16 (118666468): protein Wnt-16 isoform X1 [K01558]
- FZD1 (118666245): frizzled-1 [K02432]
- FZD7 (118661773): frizzled-7 [K02432]
- FZD2 (118672294): frizzled-2 [K02235]
- FZD3 (118658774): frizzled-3 isoform X1 [K02329]
- FZD4 (118664546): frizzled-4 [K02354]
- FZD5 (118661425): frizzled-5 [K02375]
- FZD8 (118676314): frizzled-8 [K02375]
- FZD6 (118670703): frizzled-6 [K02376]
- FZD10 (118653033): LOW QUALITY PROTEIN: frizzled-10 [K02842]
- FZD9 (118656623): frizzled-9 [K02842]
- LRP6 (118649950): low-density lipoprotein receptor-related protein 6 isoform X1 [K03068]
- LRP5 (118665196): low-density lipoprotein receptor-related protein 5 isoform X1 [K03068]
- DVL3 (118677642): segment polarity protein dishevelled homolog DVL-3 isoform X1 [K02353]
- DVL1 (118655561): segment polarity protein dishevelled homolog DVL-1 isoform X1 [K02353]
- DVL2 (118672041): segment polarity protein dishevelled homolog DVL-2 isoform X1 [K02353]
- FRAT1 (118669908): proto-oncogene FRAT1 [K03069]
- FRAT2 (118669907): GSK-3-binding protein FRAT2 [K03096]
- GSK3B (118675932): glycogen synthase kinase-3 beta isoform X1 [K03083; EC 2.7.11.26]
- AXIN1 (118652848): axin-1 isoform X1 [K02157]
- 118654322: axin 1 [K02157]
- AXIN2 (118671617): axin-2 isoform X1 [K04385]
- APC2 (118658707): adenomatous polyposis coli protein 2 isoform X1 [K02085]
- APC (118655759): adenomatous polyposis coli protein isoform X1 [K02085]
- CTNNB1 (118668371): catenin beta-1 isoform X1 [K02105]
- CSNK1A1 (118657973): casein kinase I isoform X1 [K08957; EC 2.7.11.1]
- 118665504: casein kinase I-like [K08957; EC 2.7.11.1]
- 118653594: casein kinase I-like [K08957; EC 2.7.11.1]
- 118654184: casein kinase I-like [K08957; EC 2.7.11.1]
- 118662055: casein kinase I-like [K08957; EC 2.7.11.1]
- TCF7 (118657631): transcription factor 7 isoform X1 [K02620]
- TCF7L1 (118668800): transcription factor 7-like 1 isoform X1 [K04490]
- TCF7L2 (118669739): transcription factor 7-like 2 isoform X1 [K04491]
- LEF1 (118673131): lymphoid enhancer-binding factor 1 isoform X1 [K04492]
- TP53 (118672084): cellular tumor antigen p53 isoform X1 [K04451]
- GADD45B (118658909): growth arrest and DNA damage-inducible protein GADD45 beta [K04402]
- GADD45G (118652529): growth arrest and DNA damage-inducible protein GADD45 gamma isoform X1 [K04402]
- GADD45A (118676452): growth arrest and DNA damage-inducible protein GADD45 alpha isoform X1 [K04402]
- BAX (118655437): apoptosis regulator BAX isoform X1 [K02159]
- BAK1 (118679638): bcl-2 homologous antagonist/killer isoform X1 [K14021]
- DDB2 (118665064): DNA damage-binding protein 2 isoform X1 [K10140]
- POLK (118656304): DNA polymerase kappa isoform X1 [K03511; EC 2.7.7.7]
- CDK4 (118651037): cyclin-dependent kinase 4 [K02089; EC 2.7.11.22]
- CDK6 (118666224): cyclin-dependent kinase 6 [K02091; EC 2.7.11.22]
- RB1 (118651068): retinoblastoma-associated protein isoform X1 [K06618]
- E2F1 (118663841): transcription factor E2F1 [K17454]
- E2F2 (118676426): transcription factor E2F2 [K09389]
- E2F3 (118676306): transcription factor E2F3 isoform X1 [K06620]
- BRCA1 (118671456): breast cancer type 1 susceptibility protein isoform X1 [K10605; EC 2.3.2.27]
- BRCA2 (118651699): breast cancer type 2 susceptibility protein [K08775]

Compounds on the reference map, across all species:
Progesterone; Estradiol-17beta; Phosphatidylinositol-3,4,5-trisphosphate

Related pathways:
- Homologous recombination; MAPK signaling pathway; Cell cycle; p53 signaling pathway; PI3K-Akt signaling pathway; Wnt signaling pathway; Notch signaling pathway; Estrogen signaling pathway
